L-lysine biosynthesis via DAP pathway in Deinobacterium chartae

Class: Amino-acid biosynthesis. Proteins placed by automatic annotation (unreviewed entries).

Sub-pathway: (S)-tetrahydrodipicolinate from L-aspartate
Step 1 of 4: aspartate kinase (EC 2.7.2.4). Genes: HNR42_000109 (A0A841HTL9)
  L-aspartate + ATP = 4-phospho-L-aspartate + ADP [RHEA:23776]
Step 3 of 4: 4-hydroxy-tetrahydrodipicolinate synthase (EC 4.3.3.7). Genes: dapA (HNR42_002465, A0A841I3Z2)
  L-aspartate 4-semialdehyde + pyruvate = (2S,4S)-4-hydroxy-2,3,4,5-tetrahydrodipicolinate + H2O + H(+) [RHEA:34171]

Sub-pathway: L-lysine from DL-2,6-diaminopimelate
Step 1 of 1: diaminopimelate decarboxylase (EC 4.1.1.20). Genes: lysA (HNR42_000454, A0A841HXW0)
  meso-2,6-diaminopimelate + H(+) = L-lysine + CO2 [RHEA:15101]

Sub-pathway: LL-2,6-diaminopimelate from (S)-tetrahydrodipicolinate (succinylase route)
Step 3 of 3: succinyl-diaminopimelate desuccinylase (EC 3.5.1.18). Genes: HNR42_003445 (A0A841I4M1)
  N-succinyl-(2S,6S)-2,6-diaminopimelate + H2O = (2S,6S)-2,6-diaminopimelate + succinate [RHEA:22608]
